MapMan bin: Protein homeostasis > ubiquitin-proteasome system > N-degron pathways > Arg/N-degron pathway > N-terminal modification > cysteine oxidase (PCO)
Species: Beta vulgaris
Database: MapMan bin assignment (PLAZA 5.0)
Identifier: 19.2.1.2.1.1
Parent bin: Protein homeostasis > ubiquitin-proteasome system > N-degron pathways > Arg/N-degron pathway > N-terminal modification

Genes assigned to this bin (4):
EL10Ac2g02944, EL10Ac5g11031, EL10Ac5g11728, EL10Ac8g20588
